Thiamine metabolism in unclassified Prevotellaceae (metagenomic species pangenome msp_0972)
Subsystem of Gut microbiome atlas model msp_0972, a genome-scale metabolic model of unclassified Prevotellaceae (metagenomic species pangenome msp_0972). It holds 10 reactions.
The model file names no subsystems; reactions are grouped by the subsystem or pathway that their identifiers have in BiGG, VMH, KEGG or MetaCyc, so a group may be only a fragment of its pathway.

1. ATP:4-amino-5-hydroxymethyl-2-methylpyrimidine 5-phosphotransferase, EC 2.7.1.49
   ATP + Toxopyrimidine => ADP + 4-Amino-5-phosphomethyl-2-methylpyrimidine  (cytosol)

2. ATP:4-amino-2-methyl-5-phosphomethylpyrimidine phosphotransferase, EC 2.7.4.7
   ATP + 4-Amino-5-phosphomethyl-2-methylpyrimidine <=> ADP + 4-Amino-2-methyl-5-diphosphomethylpyrimidine  (cytosol)

3. 2-Methyl-4-amino-5-hydroxymethylpyrimidine-diphosphate:4-methyl-5-, EC 2.5.1.3
   H+ + 4-Methyl-5--2-phosphoethyl-thiazole + 4-Amino-2-methyl-5-diphosphomethylpyrimidine <=> PPi + Thiamine phosphate  (cytosol)

4. ATP:thiamin-phosphate phosphotransferase, EC 2.7.4.16
   ATP + Thiamine phosphate <=> ADP + TPP  (cytosol)

5. Thiamin diphosphate phosphohydrolase, EC 3.6.1.15
   H2O + TPP => Phosphate + H+ + Thiamine phosphate  (cytosol)

6. thiamin phosphatase, extracellular, EC 3.1.3.-, 3.1.3.2
   H2O + Thiamine phosphate => Phosphate + H+ + Thiamin  (cytosol)

7. ATP:thiamin pyrophosphotransferase, EC 2.7.6.2
   ATP + Thiamin => AMP + TPP  (cytosol)

8. ATP:thiamin pyrophosphotransferase, EC 2.7.4.15, 2.7.6.2
   ATP + TPP <=> ADP + Thiamin triphosphate  (cytosol)

9. 1-Deoxy-D-xylulose-5-phosphate pyruvate-lyase (carboxylating), EC 2.2.1.7
   Pyruvate + H+ + Glyceraldehyde3-phosphate => CO2 + 1-deoxy-D-xylulose5-phosphate  (cytosol)

10. L-cysteine:[ThiI] sulfurtransferase, EC 2.8.1.7
   L-Cysteine + C15811 <=> L-Alanine + C15812  (cytosol)